Pathway: Cationic antimicrobial peptide (CAMP) resistance - Orbus mooreae
KEGG pathway omo01503
Organism: Orbus mooreae (Prokaryotes > Bacteria > other Gammaproteobacteria > Orbus)
The steps and any description are KEGG's general ones. This genome's genes are matched to them by orthology.
Class: Human Diseases > Drug resistance: antimicrobial

Cationic antimicrobial peptides (CAMPs) play an important role in host defense against microbial infection and are key components of the innate immune response. These are found among all classes of life ranging from prokaryotes to humans. In addition to the natural peptides, thousands of synthetic variants have been produced. CAMPs weaken the integrity of the bacterial inner and outer membranes and subsequently kill bacterial cells. On the other hand, bacteria have developed a number of mechanisms against CAMPs. These resistance mechanisms include decreased affinity to CAMPs by substitution of anionic cell surface constituents with cationic molecules; biosynthesis and crosslinking of cell envelope components; external trapping mechanisms that bind or neutralize the CAMPs by direct secretion of proteins, or the release of CAMPs binding molecules from the host cell surface; membrane efflux pumps; and production of peptidases.

[Interactions and regulation (reference wiring, genes placed by orthology)]
- pmrB activates RHO11_08785 [basR].
- RHO11_08785 [basR] induces expression of eptA.
- cpxA activates RHO11_08590 [cpxR].
- RHO11_08590 [cpxR] induces expression of RHO11_09165 [amiABC], RHO11_09000 [dsbA]/RHO11_12935 [dsbA] and RHO11_09085 [PPIA].
- RHO11_11190 [sapD] binds RHO11_11180 [sapB].
- RHO11_11195 [sapF] binds RHO11_11185 [sapC].
- RHO11_00380 [acrA] binds RHO11_00375 [acrB].
- The complex of RHO11_00380 [acrA] + RHO11_00375 [acrB] binds tolC.
- lpxA activates KDO2-lipid A.

[Genes]
- pagP (RHO11_12535): (GenBank) lipid IV(A) palmitoyltransferase PagP [K12973; EC 2.3.1.251]
- pmrB (RHO11_08790): (GenBank) two-component system sensor histidine kinase PmrB [K07643; EC 2.7.13.3]
- RHO11_08785: response regulator [K07771]
- eptA (RHO11_08780): (GenBank) phosphoethanolamine transferase EptA [K03760; EC 2.7.8.43]
- RHO11_11180: ABC transporter permease subunit [K19227]
- RHO11_11185: ABC transporter permease subunit [K19228]
- RHO11_11190: ATP-binding cassette domain-containing protein [K19229]
- RHO11_11195: ATP-binding cassette domain-containing protein [K19230]
- cpxA (RHO11_08585): (GenBank) envelope stress sensor histidine kinase CpxA [K07640; EC 2.7.13.3]
- RHO11_08590: response regulator [K07662]
- RHO11_09165: N-acetylmuramoyl-L-alanine amidase [K01448; EC 3.5.1.28]
- RHO11_09000: DsbA family protein [K03673; EC 1.8.4.15]
- RHO11_12935: thiol:disulfide interchange protein DsbA/DsbL [K03673; EC 1.8.4.15]
- RHO11_09085: peptidylprolyl isomerase [K03767; EC 5.2.1.8]
- RHO11_00380: efflux RND transporter periplasmic adaptor subunit [K03585]
- RHO11_00375: efflux RND transporter permease subunit [K18138]
- tolC (RHO11_12825): (GenBank) outer membrane channel protein TolC [K12340]
- lpxA (RHO11_09680): (GenBank) acyl-ACP--UDP-N-acetylglucosamine O-acyltransferase [K00677; EC 2.3.1.129]
